7-cyano-7-deazaguanine biosynthesis in Calderihabitans maritimus

Class: Purine metabolism. Proteins placed by automatic annotation (unreviewed entries).

Member: 6-carboxytetrahydropterin synthase (EC 4.1.2.50). Genes: KKC1_33500 (A0A1Z5HXH9)
  7,8-dihydroneopterin 3'-triphosphate + H2O = 6-carboxy-5,6,7,8-tetrahydropterin + triphosphate + acetaldehyde + 2 H(+) [RHEA:27966]
Member: 7-carboxy-7-deazaguanine synthase (EC 4.3.99.3). Genes: queE (KKC1_33470, A0A1Z5HXH6)
  6-carboxy-5,6,7,8-tetrahydropterin + H(+) = 7-carboxy-7-carbaguanine + NH4(+) [RHEA:27974]
Member: 7-cyano-7-deazaguanine synthase (EC 6.3.4.20). Genes: queC (KKC1_33490, A0A1Z5HXU5)
  7-carboxy-7-carbaguanine + NH4(+) + 2 ATP = 7-cyano-7-carbaguanine + 2 AMP + 2 diphosphate + 2 H(+) [RHEA:27982]
